# Other types of O-glycan biosynthesis - Plantactinospora sp. BB1
KEGG pathway plat00514
Organism: Plantactinospora sp. BB1 (Prokaryotes > Bacteria > Actinomycetota > Plantactinospora)
Derived from the reference map by orthology, which does not show that the pathway is active here.
Class: Metabolism > Glycan biosynthesis and metabolism

O-linked glycosylation is the attachment of monosaccharides to the hydroxyl groups of amino acids, mostly serine and threonine, and is found in eukaryotes, archaea and bacteria. O-glycans exhibit diverse types of modifications where the innermost monosaccharide is N-acetylgalactosamine (map00512), mannose in mammals (map00515), and others (this map) including N-acetylglucosamine, fucose, glucose, galactose, mannose in yeast and arabinose in plants.

## Reactions
Dolichyl phosphate D-mannose + [Protein]-L-serine <=> Dolichyl phosphate + G13027 (R07620, EC 2.4.1.109). Catalysed by dolichyl-phosphate-mannose-protein mannosyltransferase: C6W10_09285.
